Path2Models BMID000000141580: Reactions with no subsystem
Organism: Debaryomyces hansenii (strain ATCC 36239 / CBS 767 / JCM 1990 / NBRC 0083 / IGC 2968)
22 reactions and 32 genes.

- H(+) + thioredoxin + trioxidosulfanidosulfate(1-) + O-acetyl-L-serine zwitterion <-> thioredoxin disulfide + acetate + L-cysteine zwitterion + HSO(3)(-) in the intracellular. O3-acetyl-L-serine:thiosulfate 2-amino-2-carboxyethyltransferase (reducing, L-cysteine-forming) (EC 2.5.1.47, 2.5.1.49, 4.2.99.8), encoded by DEHA2B04004g or DEHA2F16236g.
- citrate <-> acetate + oxaloacetate in the intracellular. citrate oxaloacetate-lyase (forming acetate from the pro-S carboxymethyl group of citrate) (EC 4.1.3.6), encoded by CIT1.
- H(+) + succinate(2-) + cystathionine <-> L-cysteine zwitterion + O-succinyl-L-homoserinate(1-) in the intracellular. R02508 (EC 2.5.1.48), encoded by STR2.
- CoA + ATP + 3-hydroxypropanoate <-> 3-hydroxypropanoyl-CoA(4-) + ADP + phosphate in the intracellular. R03157 (EC 3.1.2.4, 6.2.1.-), encoded by EHD3.
- 2 H2O + formaldehyde <-> methanol + hydrogen peroxide in the intracellular. methanol:hydrogen-peroxide oxidoreductase (EC 1.11.1.21, 1.11.1.6, 1.11.1.7), encoded by DEHA2B16214g or CAT1.
- H2O + cystathionine <-> homocysteine zwitterion + NH4(+) + pyruvate in the intracellular. Cystathionine L-homocysteine-lyase (deaminating) (EC 4.4.1.8), encoded by DEHA2A06798g.
- pyruvate + 2-Hydroxyethyl-ThPP <-> H(+) + 2-acetyllactate + Thiamine diphosphate in the intracellular. 2-Acetolactate pyruvate-lyase (carboxylating) (EC 2.2.1.6), encoded by ILV6 or ILV2.
- CoA + pyruvate + NAD(+) <-> NADH(2-) + CO(2) + acetyl-CoA(4-) in the intracellular. pyruvate:NAD+ 2-oxidoreductase (CoA-acetylating) (EC 1.2.1.-, 1.2.1.51, 1.2.4.1, 1.8.1.4, 2.3.1.12), encoded by LAT1 or LPD1 or PDB1 or PDA1.
- acetyl-CoA(4-) + Carboxybiotin-carboxyl-carrier protein <-> malonyl-CoA(5-) + Holo-[carboxylase] in the intracellular. Acetyl-CoA:carbon-dioxide ligase (ADP-forming) (EC 6.4.1.2), encoded by ACC1.
- ATP + bicarbonate + Holo-[carboxylase] <-> Carboxybiotin-carboxyl-carrier protein + ADP + phosphate in the intracellular. biotin-carboxyl-carrier-protein:carbon-dioxide ligase (ADP-forming) (EC 6.3.4.14), encoded by ACC1.
- CoA + 2-oxoglutarate + NAD(+) <-> NADH(2-) + CO(2) + succinyl-CoA(5-) in the intracellular. 2-Oxoglutarate dehydrogenase complex (EC 1.2.1.52, 1.2.4.2, 1.8.1.4, 2.3.1.61), encoded by LPD1 or KGD2 or KGD1.
- 2 H(+) + 2-oxoglutarate + Enzyme N6-(lipoyl)lysine <-> CO(2) + [Dihydrolipoyllysine-residue succinyltransferase] S-succinyldihydrolipoyllysine in the intracellular. 2-oxoglutarate:[dihydrolipoyllysine-residue succinyltransferase]-lipoyllysine 2-oxidoreductase (decarboxylating, acceptor-succinylating) (EC 1.2.4.2), encoded by LPD1 or KGD2 or KGD1.
- H(+) + oxalo-glutarate <-> CO(2) + 2-oxoadipate(2-) in the intracellular. (1R,2S)-1-hydroxybutane-1,2,4-tricarboxylate:NAD+ oxidoreductase (decarboxylating) (EC 1.1.1.87), encoded by LYS12.
- NAD(+) + (2R,3S)-3-isopropylmalate(2-) <-> NADH(2-) + CO(2) + 4-methyl-2-oxopentanoate in the intracellular. RXN-13158.c (EC 1.1.1.85), encoded by LEU2.
- H2O + prop-2-ynal + NAD(+) <-> 2 H(+) + NADH(2-) + propynoate in the intracellular. 2-Propyn-1-al:NAD+ oxidoreductase (EC 1.2.1.3), encoded by DEHA2C01562g or DEHA2F00792g or ALD5.
- H(+) + NADH(2-) + oxalo-glutarate <-> NAD(+) + (1R,2S)-homoisocitrate in the intracellular. (1R,2S)-1-hydroxybutane-1,2,4-tricarboxylate:NAD+ oxidoreductase (decarboxylating) (EC 1.1.1.155, 1.1.1.87), encoded by LYS12.
- 3 H(+) + 2 NADH(2-) + L-histidine zwitterion <-> L-histidinol(1+) + H2O + 2 NAD(+) in the intracellular. L-Histidinol:NAD+ oxidoreductase (EC 1.1.1.23), encoded by HIS4.
- isocitrate(3-) <-> citrate in the intracellular. citrate hydroxymutase (EC 4.2.1.3), encoded by ACO1 or ACO2.
- H(+) + 2 Farnesyl diphosphate + NADPH <-> 2 diphosphate(3-) + squalene + NADP(+) in the intracellular. squalene synthase (EC 2.5.1.21), encoded by ERG9.
- AH2 + fumarate(2-) <-> succinate(2-) + an oxidized electron acceptor in the intracellular. succinate:acceptor oxidoreductase (EC 1.3.99.1), encoded by DEHA2B04488g or SDH4 or SDH1 or DEHA2G15928g or SDH2.
- (2S)-2-isopropylmalate(2-) <-> (2R,3S)-3-isopropylmalate(2-) in the intracellular. 3-isopropylmalate dehydratase (EC 4.2.1.33), encoded by LEU1.
- glycine + L-tyrosine zwitterion + L-aspartate(1-) + L-lysinium(1+) + L-threonine zwitterion + L-isoleucine zwitterion + L-leucine zwitterion + L-valine zwitterion + L-argininium(1+) + L-asparagine zwitterion + glutamate(1-) + L-glutamine zwitterion + L-proline + L-histidine zwitterion + L-alanine zwitterion + L-serine + L-cysteine zwitterion + L-methionine zwitterion + L-phenylalanine + L-tryptophan zwitterion + AMP + GMP(3-) + CMP + UMP(2-) + dAMP + dGMP(2-) + dCMP(2-) + dTMP + glycogen + ATP -> ADP + phosphate + biomass in the biomass. BIOMASS_REACTION, no gene assigned.